Organism: Glycine max
Source: MapMan bin assignment (PLAZA 5.0)

Genes assigned to this bin (18):
- FAD2-1A (omega-6 fatty acid desaturase, endoplasmic reticulum isozyme 1)
- FAD2-1B (omega-6 fatty acid desaturase)
- FAD2-2 (omega-6 fatty acid desaturase, endoplasmic reticulum isozyme 2)
- FAD2-2A (fatty acid desaturase-2)
- FAD2-2B (fatty acid desaturase-2)
- FAD2-2D (fatty acid desaturase-2)
- FAD3-2b (omega-3 fatty acid desaturase D)
- FAD3A (microsomal omega-3-fatty acid desaturase)
- FAD3B (omega-3 fatty acid desaturase, endoplasmic reticulum)
- FAD3C (microsomal omega-3 fatty acid desaturase)
- FAD6.1 (omega-6 fatty acid desaturase, chloroplastic)
- FAD6.2 (delta-12 desaturase, chloroplastic)
- FAD7-1 (omega-3 fatty acid desaturase)
- FAD7-2 (omega-3 fatty acid desaturase, chloroplastic)
- FAD8-1 (omega-3 fatty acid desaturase)
- FAD8.2 (omega-3 fatty acid desaturase, chloroplastic)
- Glyma.01G071800
- LOC100779275 (omega-6 fatty acid desaturase, endoplasmic reticulum isozyme 2)

MapMan bin: Lipid metabolism > fatty acid biosynthesis > fatty acid desaturation > delta-12/delta-15 fatty acid desaturase (FAD2/3/6-8)
Identifier: 5.1.7.3
Parent bin: Lipid metabolism > fatty acid biosynthesis > fatty acid desaturation
